Regulon: Pbr032759.1 targets
Species: Pyrus bretschneideri
Database: PlantRegMap
Method: promoter scan with the factor's binding motif, no further support

Genes with the motif in their promoter (89):
Pbr007589.1 Pbr001430.1 Pbr003676.1 Pbr033450.1 Pbr001137.1 Pbr042614.1 Pbr020086.2 Pbr030109.1 Pbr026101.1 Pbr010061.1 Pbr026378.1 Pbr031446.1 Pbr028469.1 Pbr005209.1 Pbr004165.1 Pbr042703.1 Pbr003898.1 Pbr027801.1 Pbr012070.1 Pbr040663.1 Pbr007140.1 Pbr018813.1 Pbr042080.1 Pbr010569.1 Pbr008119.2
Pbr003866.1 Pbr034383.2 Pbr005962.1 Pbr039954.1 Pbr023004.1 Pbr026739.1 Pbr003608.1 Pbr011991.1 Pbr039098.1 Pbr004615.1 Pbr025463.1 Pbr024771.1 Pbr038507.1 Pbr012460.1 Pbr006524.1 Pbr013564.1 Pbr039764.1 Pbr003176.1 Pbr042711.1 Pbr012186.1 Pbr009389.1 Pbr014060.1 Pbr028963.1 Pbr017879.1 Pbr011987.1
Pbr014696.1 Pbr019375.1 Pbr009588.1 Pbr031551.1 Pbr018518.1 Pbr042158.1 Pbr003407.1 Pbr017208.1 Pbr031705.1 Pbr040474.1 Pbr035093.1 Pbr002375.1 Pbr026497.1 Pbr003758.1 Pbr001260.1 Pbr038067.1 Pbr024321.1 Pbr009268.1 Pbr012230.1 Pbr006146.1 Pbr008172.1 Pbr033474.1 Pbr009070.1 Pbr010802.1 Pbr020007.1
Pbr018557.1 Pbr040026.1 Pbr019996.1 Pbr028277.1 Pbr002813.1 Pbr034751.1 Pbr042244.1 Pbr008625.1 Pbr041095.1 Pbr009395.1 Pbr016620.1 Pbr006497.1 Pbr030475.1 Pbr018054.1
